Regulon: GSMUA_Achr10G20450_001 targets (part 4 of 4)
Species: Musa acuminata
Database: PlantRegMap
Method: promoter scan with the factor's binding motif, no further support

Genes with the motif in their promoter, continued:
GSMUA_Achr3G05290_001, GSMUA_Achr11G06630_001, GSMUA_Achr5G07220_001, GSMUA_Achr1G00870_001, GSMUA_Achr1G22390_001, GSMUA_Achr3G01550_001, GSMUA_Achr8G29030_001, GSMUA_Achr2G16190_001, GSMUA_Achr11G09240_001, GSMUA_Achr3G15590_001, GSMUA_Achr7G11210_001, GSMUA_Achr2G00250_001, GSMUA_AchrUn_randomG00210_001, GSMUA_Achr7G07370_001, GSMUA_Achr5G15810_001, GSMUA_Achr11G26580_001, GSMUA_Achr1G00690_001, GSMUA_Achr9G29700_001, GSMUA_Achr4G22500_001, GSMUA_Achr10G29960_001, GSMUA_Achr11G22920_001, GSMUA_Achr8G11710_001, GSMUA_Achr8G21920_001, GSMUA_Achr10G01920_001, GSMUA_Achr5G07230_001,
GSMUA_Achr9G20700_001, GSMUA_Achr2G00480_001, GSMUA_Achr10G14060_001, GSMUA_Achr6G30410_001, GSMUA_Achr11G17920_001, GSMUA_AchrUn_randomG01630_001, GSMUA_Achr9G07360_001, GSMUA_AchrUn_randomG28480_001, GSMUA_AchrUn_randomG27940_001, GSMUA_Achr5G26200_001, GSMUA_Achr3G22160_001, GSMUA_Achr5G26090_001, GSMUA_Achr5G29390_001, GSMUA_Achr6G34082_001, GSMUA_Achr7G27280_001, GSMUA_Achr6G21900_001, GSMUA_Achr6G06160_001, GSMUA_Achr10G23840_001, GSMUA_Achr4G11260_001, GSMUA_Achr7G14410_001, GSMUA_Achr3G01810_001, GSMUA_Achr4G21440_001, GSMUA_AchrUn_randomG16070_001, GSMUA_Achr2G16620_001, GSMUA_Achr9G26100_001,
GSMUA_Achr10G29020_001, GSMUA_Achr9G17240_001, GSMUA_Achr1G03630_001, GSMUA_Achr3G27440_001, GSMUA_Achr9G12410_001, GSMUA_Achr5G00580_001, GSMUA_AchrUn_randomG02190_001, GSMUA_Achr9G25290_001, GSMUA_Achr11G15720_001, GSMUA_Achr4G16580_001, GSMUA_Achr3G03290_001, GSMUA_Achr8G17110_001, GSMUA_Achr8G00680_001, GSMUA_Achr3G12430_001, GSMUA_Achr10G19490_001, GSMUA_AchrUn_randomG14700_001, GSMUA_Achr3G29430_001, GSMUA_Achr7G11800_001, GSMUA_Achr8G33280_001, GSMUA_Achr7G09500_001, GSMUA_Achr5G11980_001, GSMUA_Achr6G00480_001, GSMUA_Achr2G21223_001, GSMUA_Achr1G06050_001, GSMUA_Achr7G08840_001,
GSMUA_Achr1G01170_001, GSMUA_Achr4G27620_001, GSMUA_Achr7G09510_001, GSMUA_Achr11G19080_001, GSMUA_Achr5G29660_001, GSMUA_Achr3G20530_001, GSMUA_Achr3G02410_001, GSMUA_Achr9G10490_001, GSMUA_Achr11G23742_001, GSMUA_Achr4G30020_001, GSMUA_AchrUn_randomG14972_001, GSMUA_Achr10G06680_001, GSMUA_Achr1G15020_001, GSMUA_AchrUn_randomG22850_001, GSMUA_Achr11G25730_001, GSMUA_Achr3G31220_001, GSMUA_Achr6G29380_001, GSMUA_Achr9G17410_001, GSMUA_Achr9G09000_001, GSMUA_Achr6G27280_001, GSMUA_Achr2G21510_001, GSMUA_Achr2G13850_001, GSMUA_Achr10G30820_001, GSMUA_AchrUn_randomG18990_001, GSMUA_AchrUn_randomG07630_001,
GSMUA_Achr9G14770_001, GSMUA_AchrUn_randomG21360_001, GSMUA_Achr9G13440_001, GSMUA_Achr11G13170_001, GSMUA_Achr6G06510_001, GSMUA_AchrUn_randomG16980_001, GSMUA_Achr7G12890_001, GSMUA_Achr1G09310_001, GSMUA_Achr5G25660_001, GSMUA_Achr4G13580_001, GSMUA_Achr6G26670_001, GSMUA_Achr6G12530_001, GSMUA_Achr10G02970_001, GSMUA_Achr6G23420_001, GSMUA_Achr11G02530_001, GSMUA_Achr11G22430_001, GSMUA_Achr1G13360_001, GSMUA_Achr7G00300_001, GSMUA_Achr6G11430_001, GSMUA_Achr3G24530_001, GSMUA_Achr3G30960_001, GSMUA_Achr6G05490_001, GSMUA_AchrUn_randomG11470_001, GSMUA_Achr6G24470_001, GSMUA_Achr2G04240_001,
GSMUA_Achr6G30330_001, GSMUA_Achr10G02170_001, GSMUA_AchrUn_randomG05610_001, GSMUA_Achr9G18690_001, GSMUA_Achr11G11140_001, GSMUA_Achr10G29860_001, GSMUA_Achr1G01440_001, GSMUA_AchrUn_randomG01930_001, GSMUA_Achr5G15840_001, GSMUA_Achr4G32670_001, GSMUA_Achr7G22110_001, GSMUA_Achr8G03840_001, GSMUA_Achr11G20340_001, GSMUA_AchrUn_randomG06260_001, GSMUA_Achr6G19460_001, GSMUA_Achr11G00110_001, GSMUA_Achr11G20230_001, GSMUA_Achr11G03420_001, GSMUA_Achr3G16030_001, GSMUA_Achr1G02270_001, GSMUA_Achr10G11860_001, GSMUA_Achr10G28030_001, GSMUA_Achr6G35740_001, GSMUA_Achr8G11940_001, GSMUA_Achr5G27220_001,
GSMUA_Achr1G28160_001, GSMUA_Achr1G11250_001, GSMUA_Achr2G07090_001, GSMUA_Achr1G27430_001, GSMUA_Achr6G02780_001, GSMUA_Achr4G19620_001, GSMUA_Achr3G31750_001, GSMUA_Achr5G04210_001, GSMUA_Achr10G11020_001, GSMUA_AchrUn_randomG15630_001, GSMUA_Achr7G20510_001, GSMUA_Achr1G06980_001, GSMUA_Achr8G09060_001, GSMUA_Achr6G04032_001, GSMUA_Achr10G10920_001, GSMUA_Achr1G13400_001, GSMUA_AchrUn_randomG11860_001, GSMUA_Achr5G16390_001, GSMUA_Achr10G10580_001, GSMUA_Achr5G28110_001, GSMUA_Achr10G21540_001, GSMUA_Achr10G10070_001, GSMUA_Achr6G00030_001, GSMUA_Achr5G04440_001, GSMUA_Achr2G17900_001,
GSMUA_Achr6G30900_001, GSMUA_Achr11G23860_001, GSMUA_Achr3G01930_001, GSMUA_Achr1G18070_001, GSMUA_Achr4G17600_001, GSMUA_Achr10G10330_001, GSMUA_Achr1G01700_001, GSMUA_Achr9G20270_001, GSMUA_Achr7G17010_001, GSMUA_Achr4G11560_001, GSMUA_Achr7G06440_001, GSMUA_AchrUn_randomG15390_001, GSMUA_Achr8G25660_001, GSMUA_Achr10G13420_001, GSMUA_Achr11G06650_001, GSMUA_Achr9G21820_001, GSMUA_Achr11G18540_001, GSMUA_Achr4G03970_001, GSMUA_Achr4G10970_001, GSMUA_Achr10G29060_001, GSMUA_Achr6G29010_001, GSMUA_Achr3G06680_001, GSMUA_Achr2G04870_001, GSMUA_Achr5G13880_001, GSMUA_Achr2G01130_001,
GSMUA_Achr5G26820_001, GSMUA_Achr4G04820_001, GSMUA_Achr8G04420_001, GSMUA_Achr4G30810_001, GSMUA_Achr7G27430_001, GSMUA_Achr1G09580_001, GSMUA_Achr9G28050_001, GSMUA_Achr3G07630_001, GSMUA_Achr7G00210_001, GSMUA_Achr4G24040_001, GSMUA_Achr4G28210_001, GSMUA_Achr10G15680_001, GSMUA_Achr10G15480_001, GSMUA_Achr11G15220_001, GSMUA_AchrUn_randomG21480_001, GSMUA_Achr10G09730_001, GSMUA_Achr11G14560_001, GSMUA_Achr11G08290_001, GSMUA_Achr1G25210_001, GSMUA_Achr10G02230_001, GSMUA_Achr11G10070_001, GSMUA_Achr8G20220_001, GSMUA_Achr8G04580_001, GSMUA_Achr2G01970_001, GSMUA_AchrUn_randomG01620_001,
GSMUA_Achr6G08960_001, GSMUA_Achr2G18790_001, GSMUA_Achr3G27830_001, GSMUA_Achr11G19250_001, GSMUA_Achr9G15580_001, GSMUA_Achr7G13020_001, GSMUA_Achr8G32810_001, GSMUA_Achr8G20510_001, GSMUA_Achr3G13850_001, GSMUA_Achr2G13830_001, GSMUA_Achr7G10050_001, GSMUA_Achr3G02910_001, GSMUA_Achr9G04680_001, GSMUA_Achr8G16880_001, GSMUA_Achr11G16850_001, GSMUA_Achr5G07850_001, GSMUA_Achr1G11080_001, GSMUA_Achr10G19290_001, GSMUA_Achr2G17280_001, GSMUA_Achr1G23830_001, GSMUA_Achr9G01730_001, GSMUA_Achr11G16990_001, GSMUA_Achr5G14530_001, GSMUA_Achr7G20770_001, GSMUA_Achr5G01460_001,
GSMUA_Achr3G25480_001, GSMUA_Achr9G10460_001, GSMUA_AchrUn_randomG21520_001, GSMUA_Achr4G20770_001, GSMUA_Achr8G17600_001, GSMUA_Achr6G12970_001, GSMUA_Achr7G02690_001, GSMUA_Achr8G17840_001, GSMUA_Achr3G17500_001, GSMUA_Achr10G01810_001, GSMUA_Achr3G32050_001, GSMUA_Achr2G12810_001, GSMUA_Achr6G27390_001, GSMUA_Achr9G01116_001, GSMUA_Achr8G01150_001, GSMUA_Achr9G02010_001, GSMUA_Achr8G06990_001, GSMUA_Achr6G07230_001, GSMUA_Achr1G19250_001, GSMUA_Achr10G23340_001, GSMUA_Achr9G15830_001, GSMUA_Achr9G22040_001, GSMUA_Achr3G11300_001, GSMUA_Achr4G05840_001, GSMUA_Achr6G06940_001,
GSMUA_Achr9G11060_001, GSMUA_Achr6G12560_001, GSMUA_Achr4G07910_001, GSMUA_Achr4G17340_001, GSMUA_Achr9G03600_001, GSMUA_Achr7G13200_001, GSMUA_Achr1G05870_001, GSMUA_Achr7G23620_001, GSMUA_Achr4G13110_001, GSMUA_Achr9G21460_001, GSMUA_Achr11G00390_001, GSMUA_Achr4G11510_001, GSMUA_Achr1G15290_001, GSMUA_Achr6G14580_001, GSMUA_Achr9G18070_001, GSMUA_Achr9G14650_001, GSMUA_Achr11G25890_001, GSMUA_Achr2G22850_001, GSMUA_Achr6G23310_001, GSMUA_Achr5G28480_001, GSMUA_Achr9G14610_001, GSMUA_Achr11G01420_001, GSMUA_Achr8G25690_001, GSMUA_Achr1G12450_001, GSMUA_AchrUn_randomG06280_001,
GSMUA_Achr5G10420_001, GSMUA_Achr7G21860_001, GSMUA_Achr6G32490_001, GSMUA_Achr5G04280_001, GSMUA_Achr8G09660_001, GSMUA_Achr7G07200_001, GSMUA_Achr3G32350_001, GSMUA_Achr7G27010_001, GSMUA_Achr6G24870_001, GSMUA_Achr8G29800_001, GSMUA_AchrUn_randomG01530_001, GSMUA_Achr2G19400_001, GSMUA_Achr2G05170_001, GSMUA_Achr3G06580_001, GSMUA_Achr4G29830_001, GSMUA_Achr2G23130_001, GSMUA_Achr7G08800_001, GSMUA_Achr9G19080_001, GSMUA_Achr3G01830_001, GSMUA_Achr8G06560_001, GSMUA_Achr1G13380_001, GSMUA_Achr5G18590_001, GSMUA_Achr3G08940_001, GSMUA_Achr2G05570_001, GSMUA_Achr2G03200_001,
GSMUA_Achr5G03690_001, GSMUA_Achr9G22340_001, GSMUA_Achr10G03940_001, GSMUA_Achr1G11740_001, GSMUA_AchrUn_randomG09330_001, GSMUA_Achr11G05590_001, GSMUA_Achr5G26950_001, GSMUA_Achr2G17640_001, GSMUA_Achr6G25860_001, GSMUA_Achr7G14090_001, GSMUA_Achr8G22860_001, GSMUA_Achr5G11210_001, GSMUA_Achr4G21080_001, GSMUA_Achr3G30790_001, GSMUA_AchrUn_randomG05800_001, GSMUA_AchrUn_randomG27050_001, GSMUA_Achr7G27490_001, GSMUA_Achr8G33520_001, GSMUA_Achr6G07520_001, GSMUA_Achr7G16970_001, GSMUA_Achr3G19720_001, GSMUA_AchrUn_randomG05130_001, GSMUA_Achr1G14630_001, GSMUA_Achr2G02930_001, GSMUA_Achr9G06400_001,
GSMUA_Achr7G25370_001, GSMUA_Achr10G14100_001, GSMUA_Achr7G03790_001, GSMUA_AchrUn_randomG12720_001, GSMUA_Achr5G13500_001, GSMUA_Achr4G20100_001, GSMUA_Achr8G14730_001, GSMUA_AchrUn_randomG25370_001, GSMUA_Achr10G24760_001, GSMUA_Achr6G21390_001, GSMUA_Achr7G04750_001, GSMUA_Achr9G20110_001, GSMUA_Achr8G01740_001, GSMUA_Achr8G32430_001, GSMUA_Achr6G34370_001, GSMUA_Achr7G22510_001, GSMUA_Achr6G36990_001, GSMUA_Achr3G26770_001, GSMUA_Achr7G17020_001, GSMUA_Achr5G27190_001, GSMUA_Achr8G00840_001, GSMUA_Achr11G02350_001, GSMUA_Achr2G04280_001, GSMUA_Achr1G07320_001, GSMUA_Achr2G15560_001,
GSMUA_Achr4G00910_001, GSMUA_Achr9G22530_001, GSMUA_Achr7G03960_001, GSMUA_AchrUn_randomG09090_001, GSMUA_Achr4G04990_001, GSMUA_Achr6G29970_001, GSMUA_Achr10G12430_001, GSMUA_AchrUn_randomG22900_001, GSMUA_Achr8G07080_001, GSMUA_Achr11G24130_001, GSMUA_Achr6G24610_001, GSMUA_Achr11G11770_001, GSMUA_Achr8G19560_001, GSMUA_Achr5G19080_001, GSMUA_Achr2G13340_001, GSMUA_Achr1G11330_001, GSMUA_Achr9G20542_001, GSMUA_Achr3G05650_001, GSMUA_Achr5G19530_001, GSMUA_Achr8G15820_001, GSMUA_Achr7G19180_001, GSMUA_Achr5G17610_001, GSMUA_Achr5G13723_001, GSMUA_Achr6G13870_001, GSMUA_Achr11G09070_001,
GSMUA_AchrUn_randomG05850_001, GSMUA_AchrUn_randomG12220_001, GSMUA_Achr1G03970_001, GSMUA_Achr1G27190_001, GSMUA_AchrUn_randomG17810_001, GSMUA_Achr4G32980_001, GSMUA_Achr6G16260_001, GSMUA_Achr4G21060_001, GSMUA_Achr10G04760_001, GSMUA_AchrUn_randomG18930_001, GSMUA_Achr9G22720_001, GSMUA_Achr4G00630_001, GSMUA_Achr7G22550_001, GSMUA_Achr9G23390_001, GSMUA_Achr2G17470_001, GSMUA_AchrUn_randomG11110_001, GSMUA_Achr1G21900_001, GSMUA_Achr10G08960_001, GSMUA_Achr7G16860_001, GSMUA_Achr6G25050_001, GSMUA_Achr4G14530_001, GSMUA_Achr11G04430_001, GSMUA_Achr11G09150_001, GSMUA_Achr1G04650_001, GSMUA_Achr8G07430_001,
GSMUA_Achr5G13380_001, GSMUA_Achr8G17550_001, GSMUA_Achr6G11550_001, GSMUA_Achr11G18310_001, GSMUA_AchrUn_randomG13830_001, GSMUA_Achr4G08140_001, GSMUA_Achr11G25040_001, GSMUA_Achr7G13710_001, GSMUA_Achr8G14410_001, GSMUA_Achr10G27833_001, GSMUA_Achr3G29690_001, GSMUA_Achr6G08450_001, GSMUA_Achr1G04410_001, GSMUA_Achr8G12280_001, GSMUA_Achr7G02720_001, GSMUA_Achr11G20680_001, GSMUA_Achr2G14980_001, GSMUA_Achr10G27080_001, GSMUA_Achr8G27380_001, GSMUA_Achr9G29040_001, GSMUA_Achr3G00390_001, GSMUA_Achr3G25690_001, GSMUA_AchrUn_randomG22650_001, GSMUA_Achr10G08150_001, GSMUA_Achr1G20420_001,
GSMUA_AchrUn_randomG19060_001, GSMUA_Achr4G05110_001, GSMUA_Achr11G11630_001, GSMUA_Achr6G29312_001, GSMUA_Achr1G03080_001, GSMUA_Achr4G30130_001, GSMUA_Achr7G17180_001, GSMUA_Achr1G26870_001, GSMUA_Achr2G17300_001, GSMUA_Achr6G00750_001, GSMUA_AchrUn_randomG08980_001, GSMUA_Achr9G11140_001, GSMUA_Achr5G17700_001, GSMUA_Achr6G19070_001, GSMUA_Achr2G11310_001, GSMUA_Achr6G23620_001, GSMUA_Achr10G25750_001, GSMUA_Achr4G26530_001, GSMUA_Achr11G04030_001, GSMUA_Achr11G26350_001, GSMUA_Achr1G00780_001, GSMUA_Achr8G10560_001, GSMUA_Achr5G02850_001, GSMUA_Achr10G22160_001, GSMUA_Achr8G27940_001,
GSMUA_Achr6G00600_001, GSMUA_AchrUn_randomG16460_001, GSMUA_Achr3G09820_001, GSMUA_AchrUn_randomG05570_001, GSMUA_Achr5G17310_001, GSMUA_Achr2G10500_001, GSMUA_AchrUn_randomG00560_001, GSMUA_Achr11G07760_001, GSMUA_Achr10G24490_001, GSMUA_Achr8G12810_001, GSMUA_Achr6G19310_001, GSMUA_Achr5G08470_001, GSMUA_Achr8G09150_001, GSMUA_Achr3G05330_001, GSMUA_Achr3G06740_001, GSMUA_Achr1G05550_001, GSMUA_Achr11G04730_001, GSMUA_Achr3G01160_001, GSMUA_Achr3G24420_001, GSMUA_Achr8G17530_001, GSMUA_Achr4G26640_001, GSMUA_Achr5G25870_001, GSMUA_Achr2G18110_001, GSMUA_Achr1G12900_001, GSMUA_Achr5G21300_001,
GSMUA_Achr4G24940_001, GSMUA_Achr4G00140_001, GSMUA_Achr4G13520_001, GSMUA_Achr7G16850_001, GSMUA_Achr1G01560_001, GSMUA_AchrUn_randomG20320_001, GSMUA_Achr5G19040_001, GSMUA_Achr10G13630_001, GSMUA_Achr10G20010_001, GSMUA_Achr7G19520_001, GSMUA_Achr10G05370_001, GSMUA_Achr10G05200_001, GSMUA_Achr9G28802_001, GSMUA_AchrUn_randomG16470_001, GSMUA_Achr6G23430_001, GSMUA_Achr6G25800_001, GSMUA_Achr11G03360_001, GSMUA_Achr6G29790_001, GSMUA_Achr10G10270_001, GSMUA_Achr5G11380_001, GSMUA_Achr10G01280_001, GSMUA_Achr11G09350_001, GSMUA_AchrUn_randomG23150_001, GSMUA_Achr5G25570_001, GSMUA_Achr7G20540_001,
GSMUA_Achr4G02210_001, GSMUA_Achr3G26670_001, GSMUA_AchrUn_randomG01720_001, GSMUA_AchrUn_randomG05630_001, GSMUA_Achr2G09530_001, GSMUA_Achr8G05510_001, GSMUA_Achr7G17990_001, GSMUA_Achr9G26470_001, GSMUA_Achr5G00940_001, GSMUA_Achr4G09250_001, GSMUA_AchrUn_randomG00600_001, GSMUA_Achr2G01350_001, GSMUA_Achr6G19230_001, GSMUA_Achr5G15330_001, GSMUA_Achr6G28772_001, GSMUA_Achr1G19570_001, GSMUA_Achr1G00710_001, GSMUA_Achr8G34080_001, GSMUA_Achr3G02460_001, GSMUA_Achr4G07950_001, GSMUA_Achr3G24600_001, GSMUA_Achr7G02970_001, GSMUA_Achr9G23640_001, GSMUA_Achr7G22480_001, GSMUA_Achr11G11380_001,
GSMUA_Achr5G12850_001, GSMUA_Achr7G08010_001, GSMUA_Achr3G15520_001, GSMUA_AchrUn_randomG05400_001, GSMUA_AchrUn_randomG09910_001, GSMUA_Achr9G20780_001, GSMUA_Achr3G30850_001, GSMUA_Achr10G24550_001, GSMUA_Achr2G17110_001, GSMUA_Achr8G19830_001, GSMUA_Achr4G24920_001, GSMUA_Achr8G21755_001, GSMUA_Achr5G10220_001, GSMUA_Achr1G24670_001, GSMUA_Achr4G21750_001, GSMUA_Achr9G14980_001, GSMUA_Achr9G18330_001, GSMUA_Achr10G10760_001, GSMUA_Achr3G25680_001, GSMUA_Achr6G22220_001, GSMUA_Achr8G13540_001, GSMUA_Achr7G10970_001, GSMUA_Achr1G01340_001, GSMUA_Achr9G11860_001, GSMUA_Achr7G19100_001,
GSMUA_Achr1G20110_001, GSMUA_AchrUn_randomG05920_001, GSMUA_Achr10G21960_001, GSMUA_Achr8G15930_001, GSMUA_Achr9G30920_001, GSMUA_Achr9G27490_001, GSMUA_Achr11G17880_001, GSMUA_AchrUn_randomG21440_001, GSMUA_Achr6G25760_001, GSMUA_Achr4G12860_001, GSMUA_Achr8G01060_001, GSMUA_Achr5G05260_001, GSMUA_AchrUn_randomG08070_001, GSMUA_Achr4G09950_001, GSMUA_Achr8G25060_001, GSMUA_Achr3G03220_001, GSMUA_Achr6G16430_001, GSMUA_Achr10G12880_001, GSMUA_Achr3G07132_001, GSMUA_Achr8G30940_001, GSMUA_Achr2G05350_001, GSMUA_Achr4G03940_001, GSMUA_Achr4G00490_001, GSMUA_Achr4G11330_001, GSMUA_Achr7G11540_001,
GSMUA_Achr4G12660_001, GSMUA_Achr6G24820_001, GSMUA_Achr11G17590_001, GSMUA_Achr11G09990_001, GSMUA_Achr5G27650_001, GSMUA_Achr5G03700_001, GSMUA_Achr2G21222_001, GSMUA_AchrUn_randomG22570_001, GSMUA_Achr4G05810_001, GSMUA_Achr8G30000_001, GSMUA_Achr7G01770_001, GSMUA_AchrUn_randomG04930_001, GSMUA_Achr7G11200_001, GSMUA_AchrUn_randomG00060_001, GSMUA_Achr3G07540_001, GSMUA_Achr7G18730_001, GSMUA_Achr1G14300_001, GSMUA_Achr7G03260_001, GSMUA_Achr8G02150_001, GSMUA_Achr3G03360_001, GSMUA_Achr2G22440_001, GSMUA_Achr4G25420_001, GSMUA_Achr8G18550_001, GSMUA_Achr6G33960_001, GSMUA_Achr3G17760_001,
GSMUA_Achr6G13950_001, GSMUA_Achr11G11370_001, GSMUA_Achr2G01690_001, GSMUA_Achr10G25540_001, GSMUA_Achr10G21310_001, GSMUA_Achr3G24030_001, GSMUA_Achr11G26380_001, GSMUA_Achr3G02900_001, GSMUA_Achr1G25380_001, GSMUA_Achr8G28990_001, GSMUA_Achr1G11440_001, GSMUA_Achr1G09750_001, GSMUA_Achr4G17120_001, GSMUA_Achr8G02160_001, GSMUA_Achr6G13080_001, GSMUA_Achr6G25580_001, GSMUA_Achr1G26570_001, GSMUA_Achr2G03540_001, GSMUA_Achr3G10890_001, GSMUA_Achr8G29450_001, GSMUA_Achr10G29260_001, GSMUA_Achr9G21050_001, GSMUA_Achr11G11330_001, GSMUA_Achr6G31450_001, GSMUA_Achr4G26880_001,
GSMUA_Achr2G08850_001, GSMUA_Achr7G21950_001, GSMUA_AchrUn_randomG06400_001, GSMUA_Achr6G01070_001, GSMUA_Achr11G14780_001, GSMUA_Achr7G10840_001, GSMUA_Achr9G00260_001, GSMUA_Achr11G23800_001, GSMUA_Achr9G28612_001, GSMUA_Achr6G35280_001, GSMUA_Achr6G05420_001, GSMUA_Achr3G03850_001, GSMUA_Achr3G15350_001, GSMUA_Achr6G23780_001, GSMUA_Achr6G22550_001, GSMUA_Achr2G18810_001, GSMUA_Achr3G27470_001, GSMUA_Achr9G04520_001, GSMUA_Achr6G03220_001, GSMUA_Achr8G31370_001, GSMUA_Achr5G06650_001, GSMUA_Achr8G07030_001, GSMUA_Achr11G11150_001, GSMUA_Achr6G02510_001, GSMUA_Achr8G24950_001,
GSMUA_Achr8G21240_001, GSMUA_Achr5G07150_001, GSMUA_Achr6G24670_001, GSMUA_Achr9G06040_001, GSMUA_Achr3G09720_001, GSMUA_Achr10G08940_001, GSMUA_Achr10G26310_001, GSMUA_Achr6G12600_001, GSMUA_Achr2G08370_001, GSMUA_Achr5G02380_001, GSMUA_Achr11G05500_001, GSMUA_Achr10G20800_001, GSMUA_Achr3G15940_001, GSMUA_Achr11G15480_001, GSMUA_Achr8G23480_001, GSMUA_Achr9G05040_001, GSMUA_Achr7G07540_001, GSMUA_Achr4G28480_001, GSMUA_Achr8G17340_001, GSMUA_Achr10G05280_001, GSMUA_Achr9G19370_001, GSMUA_Achr9G27500_001, GSMUA_Achr5G08260_001, GSMUA_Achr9G02570_001, GSMUA_Achr7G22502_001,
GSMUA_AchrUn_randomG10450_001, GSMUA_Achr4G22180_001, GSMUA_Achr6G34770_001, GSMUA_AchrUn_randomG24700_001, GSMUA_Achr2G06380_001, GSMUA_Achr6G08780_001, GSMUA_Achr11G07830_001, GSMUA_Achr3G31470_001, GSMUA_Achr10G00050_001, GSMUA_Achr4G17370_001, GSMUA_Achr6G27000_001, GSMUA_Achr8G11920_001, GSMUA_Achr2G00860_001, GSMUA_AchrUn_randomG19090_001, GSMUA_AchrUn_randomG08290_001, GSMUA_Achr6G21590_001, GSMUA_Achr1G00430_001, GSMUA_Achr1G08530_001, GSMUA_Achr6G07570_001, GSMUA_Achr11G21900_001, GSMUA_Achr8G32170_001, GSMUA_Achr2G07490_001, GSMUA_Achr3G27362_001, GSMUA_AchrUn_randomG18190_001, GSMUA_Achr10G18580_001,
GSMUA_Achr1G07470_001, GSMUA_Achr2G04130_001, GSMUA_AchrUn_randomG02390_001, GSMUA_Achr1G08060_001, GSMUA_Achr5G10410_001, GSMUA_Achr3G10732_001, GSMUA_Achr5G02030_001, GSMUA_Achr2G05120_001, GSMUA_AchrUn_randomG23940_001, GSMUA_Achr1G00900_001, GSMUA_Achr6G20220_001, GSMUA_Achr6G01760_001, GSMUA_Achr4G02130_001, GSMUA_Achr11G17470_001, GSMUA_AchrUn_randomG05010_001, GSMUA_Achr5G26330_001, GSMUA_Achr11G02430_001, GSMUA_Achr8G19460_001, GSMUA_Achr7G03090_001, GSMUA_Achr2G10680_001, GSMUA_Achr7G01910_001, GSMUA_Achr7G18350_001, GSMUA_Achr5G15920_001, GSMUA_Achr5G26580_001, GSMUA_Achr5G06530_001,
GSMUA_Achr4G11380_001, GSMUA_Achr6G26650_001, GSMUA_Achr6G03610_001, GSMUA_Achr10G24530_001, GSMUA_Achr4G13550_001, GSMUA_Achr9G26750_001, GSMUA_Achr11G14320_001, GSMUA_Achr8G14050_001, GSMUA_Achr1G20000_001, GSMUA_Achr2G19560_001, GSMUA_Achr7G05130_001, GSMUA_Achr10G25690_001, GSMUA_Achr8G15950_001, GSMUA_Achr10G01170_001, GSMUA_Achr7G15440_001, GSMUA_Achr2G17480_001, GSMUA_Achr3G19190_001, GSMUA_Achr11G05910_001, GSMUA_Achr7G07870_001, GSMUA_Achr5G13110_001, GSMUA_Achr3G06290_001, GSMUA_Achr6G26000_001, GSMUA_Achr7G19400_001, GSMUA_Achr11G12990_001, GSMUA_Achr2G01650_001,
GSMUA_Achr2G13590_001, GSMUA_Achr6G02560_001, GSMUA_Achr5G20730_001, GSMUA_Achr4G12170_001, GSMUA_AchrUn_randomG15540_001, GSMUA_Achr11G13580_001, GSMUA_Achr6G04660_001, GSMUA_Achr3G10820_001, GSMUA_Achr1G21320_001, GSMUA_Achr5G18680_001, GSMUA_Achr6G20510_001, GSMUA_Achr10G11700_001, GSMUA_Achr3G30370_001, GSMUA_Achr6G04750_001, GSMUA_Achr4G02930_001, GSMUA_Achr1G04180_001, GSMUA_Achr3G06440_001, GSMUA_Achr4G31710_001, GSMUA_Achr7G16880_001, GSMUA_Achr4G15820_001, GSMUA_Achr2G07340_001, GSMUA_Achr2G04440_001, GSMUA_Achr3G08220_001, GSMUA_Achr10G30060_001, GSMUA_Achr5G05090_001,
GSMUA_Achr9G17580_001, GSMUA_Achr1G07430_001, GSMUA_Achr9G11940_001, GSMUA_Achr5G04350_001, GSMUA_AchrUn_randomG27740_001, GSMUA_Achr8G33420_001, GSMUA_Achr6G29330_001, GSMUA_Achr2G20570_001, GSMUA_Achr7G03720_001, GSMUA_Achr2G16690_001, GSMUA_Achr3G19780_001, GSMUA_Achr11G21800_001, GSMUA_Achr4G11850_001, GSMUA_Achr1G03650_001, GSMUA_Achr8G30640_001, GSMUA_Achr10G08260_001, GSMUA_Achr2G11720_001, GSMUA_Achr2G21900_001, GSMUA_Achr2G12070_001, GSMUA_Achr3G22010_001, GSMUA_Achr10G10060_001, GSMUA_Achr9G25790_001, GSMUA_Achr9G26390_001, GSMUA_AchrUn_randomG11280_001, GSMUA_Achr9G21670_001,
GSMUA_Achr11G12780_001, GSMUA_Achr3G13660_001, GSMUA_Achr11G26760_001, GSMUA_Achr11G12300_001, GSMUA_Achr2G12360_001, GSMUA_AchrUn_randomG27670_001, GSMUA_Achr4G27390_001, GSMUA_Achr4G05610_001, GSMUA_Achr2G16570_001, GSMUA_Achr1G16060_001, GSMUA_Achr11G00990_001, GSMUA_Achr7G17470_001, GSMUA_Achr3G27050_001, GSMUA_Achr4G14620_001, GSMUA_Achr3G27060_001, GSMUA_Achr7G26450_001, GSMUA_Achr7G07580_001, GSMUA_Achr4G21600_001, GSMUA_Achr4G33040_001, GSMUA_Achr2G20390_001, GSMUA_AchrUn_randomG15760_001, GSMUA_Achr3G18230_001, GSMUA_Achr7G18890_001, GSMUA_Achr2G21040_001, GSMUA_Achr3G18670_001,
GSMUA_Achr6G28230_001, GSMUA_Achr2G15270_001, GSMUA_Achr1G03850_001, GSMUA_Achr7G11940_001, GSMUA_Achr10G29950_001, GSMUA_Achr2G14130_001, GSMUA_Achr1G12650_001, GSMUA_Achr3G10650_001, GSMUA_Achr7G07590_001, GSMUA_Achr8G05270_001, GSMUA_Achr8G30430_001, GSMUA_Achr10G05590_001, GSMUA_Achr5G15210_001, GSMUA_Achr1G20400_001, GSMUA_Achr4G08040_001, GSMUA_Achr11G03290_001, GSMUA_Achr8G09520_001, GSMUA_Achr11G13930_001, GSMUA_Achr11G10340_001, GSMUA_Achr5G02670_001, GSMUA_Achr11G11760_001, GSMUA_Achr1G01550_001, GSMUA_Achr7G12630_001, GSMUA_Achr8G16820_001, GSMUA_Achr11G22482_001,
GSMUA_Achr9G26272_001, GSMUA_Achr3G18874_001, GSMUA_Achr11G08690_001, GSMUA_Achr8G17540_001, GSMUA_Achr6G05140_001, GSMUA_Achr8G17920_001, GSMUA_Achr4G21340_001, GSMUA_Achr6G24440_001, GSMUA_Achr11G12270_001, GSMUA_Achr1G18500_001, GSMUA_Achr6G12030_001, GSMUA_Achr7G15720_001, GSMUA_Achr6G24590_001, GSMUA_Achr4G10800_001, GSMUA_Achr3G12040_001, GSMUA_Achr8G06170_001, GSMUA_Achr9G05080_001, GSMUA_Achr1G25810_001, GSMUA_Achr5G05610_001, GSMUA_Achr1G17910_001, GSMUA_Achr7G07210_001, GSMUA_Achr6G03080_001, GSMUA_Achr4G03960_001, GSMUA_AchrUn_randomG05910_001, GSMUA_Achr3G10630_001,
GSMUA_Achr11G18030_001, GSMUA_Achr1G14010_001, GSMUA_Achr3G00410_001, GSMUA_Achr10G11060_001, GSMUA_Achr11G06640_001, GSMUA_Achr5G15430_001, GSMUA_Achr11G23830_001, GSMUA_Achr4G31930_001, GSMUA_AchrUn_randomG01030_001, GSMUA_AchrUn_randomG11530_001, GSMUA_Achr8G25600_001, GSMUA_Achr11G23100_001, GSMUA_Achr10G29230_001, GSMUA_Achr11G20930_001, GSMUA_Achr7G06920_001, GSMUA_Achr2G13380_001, GSMUA_Achr10G26160_001, GSMUA_Achr4G06700_001, GSMUA_Achr8G28840_001, GSMUA_Achr7G05100_001, GSMUA_AchrUn_randomG21400_001, GSMUA_AchrUn_randomG03690_001, GSMUA_Achr1G21290_001, GSMUA_AchrUn_randomG24550_001, GSMUA_Achr7G14260_001,
GSMUA_Achr4G24570_001, GSMUA_Achr6G16800_001, GSMUA_Achr6G29480_001, GSMUA_Achr3G14770_001, GSMUA_Achr4G27342_001, GSMUA_Achr7G08142_001, GSMUA_Achr8G24810_001, GSMUA_Achr2G21250_001, GSMUA_Achr4G27180_001, GSMUA_Achr8G15530_001, GSMUA_Achr1G18890_001, GSMUA_Achr4G15800_001, GSMUA_Achr4G02900_001, GSMUA_Achr9G08860_001, GSMUA_Achr10G14810_001, GSMUA_Achr9G09140_001, GSMUA_Achr3G02190_001, GSMUA_Achr8G24210_001, GSMUA_Achr5G01240_001, GSMUA_Achr8G02960_001, GSMUA_Achr9G17720_001, GSMUA_Achr8G02940_001, GSMUA_AchrUn_randomG11480_001, GSMUA_Achr4G19140_001, GSMUA_Achr9G27420_001,
GSMUA_Achr8G09940_001, GSMUA_Achr4G22730_001, GSMUA_Achr1G09860_001, GSMUA_AchrUn_randomG20150_001, GSMUA_AchrUn_randomG06740_001, GSMUA_Achr6G24830_001, GSMUA_Achr6G09380_001, GSMUA_Achr7G00040_001, GSMUA_Achr8G03620_001, GSMUA_Achr5G01710_001, GSMUA_Achr5G19930_001, GSMUA_Achr5G24350_001, GSMUA_Achr6G00050_001, GSMUA_Achr1G09180_001, GSMUA_Achr5G16700_001, GSMUA_Achr4G04240_001, GSMUA_Achr2G16330_001, GSMUA_Achr8G33700_001, GSMUA_Achr11G10490_001, GSMUA_Achr5G04140_001, GSMUA_Achr8G33510_001, GSMUA_Achr1G12000_001, GSMUA_Achr5G15280_001, GSMUA_Achr7G12380_001, GSMUA_AchrUn_randomG21490_001,
GSMUA_Achr8G21950_001, GSMUA_Achr9G03610_001, GSMUA_Achr4G15990_001, GSMUA_Achr9G15590_001, GSMUA_Achr7G01570_001, GSMUA_Achr9G06100_001, GSMUA_Achr5G17040_001, GSMUA_Achr6G07280_001, GSMUA_Achr5G27170_001, GSMUA_Achr3G27710_001, GSMUA_Achr7G07032_001, GSMUA_Achr6G20960_001, GSMUA_Achr3G27570_001, GSMUA_Achr2G18910_001, GSMUA_Achr6G03970_001, GSMUA_AchrUn_randomG00270_001, GSMUA_Achr8G17100_001, GSMUA_Achr10G09000_001, GSMUA_Achr11G13880_001, GSMUA_Achr5G20020_001, GSMUA_Achr3G18540_001, GSMUA_Achr4G01570_001, GSMUA_AchrUn_randomG27730_001, GSMUA_Achr2G07420_001, GSMUA_AchrUn_randomG08670_001,
GSMUA_Achr4G32330_001, GSMUA_Achr1G06710_001, GSMUA_AchrUn_randomG10220_001, GSMUA_Achr11G11730_001, GSMUA_Achr7G11140_001, GSMUA_Achr5G18580_001, GSMUA_Achr9G25640_001, GSMUA_Achr8G05550_001, GSMUA_Achr4G00840_001, GSMUA_Achr9G21340_001, GSMUA_Achr7G06230_001, GSMUA_Achr8G31140_001, GSMUA_Achr5G09500_001, GSMUA_Achr5G17720_001, GSMUA_Achr5G08850_001, GSMUA_Achr11G09290_001, GSMUA_Achr5G17850_001, GSMUA_Achr2G08440_001, GSMUA_Achr1G12130_001, GSMUA_Achr6G32900_001, GSMUA_Achr4G31880_001, GSMUA_Achr1G10080_001, GSMUA_Achr2G01590_001, GSMUA_AchrUn_randomG19820_001, GSMUA_Achr4G09110_001,
GSMUA_Achr1G27450_001, GSMUA_Achr10G30510_001, GSMUA_Achr11G18400_001, GSMUA_Achr7G06190_001, GSMUA_Achr10G16960_001, GSMUA_Achr7G23330_001, GSMUA_Achr5G16150_001, GSMUA_Achr11G03940_001, GSMUA_Achr9G19250_001, GSMUA_Achr3G02970_001, GSMUA_Achr3G05130_001, GSMUA_Achr4G32900_001, GSMUA_Achr1G12750_001, GSMUA_Achr8G34320_001, GSMUA_Achr11G11320_001, GSMUA_Achr9G08620_001, GSMUA_Achr2G17620_001, GSMUA_Achr2G06300_001, GSMUA_Achr8G16200_001, GSMUA_Achr3G11840_001, GSMUA_Achr5G24300_001, GSMUA_Achr11G07710_001, GSMUA_AchrUn_randomG02410_001, GSMUA_Achr8G18150_001, GSMUA_Achr6G09630_001,
GSMUA_Achr9G11220_001, GSMUA_Achr9G19630_001, GSMUA_Achr5G22720_001, GSMUA_Achr11G10610_001, GSMUA_Achr8G00800_001, GSMUA_Achr10G05120_001, GSMUA_Achr6G26330_001, GSMUA_Achr4G24792_001, GSMUA_Achr9G05050_001, GSMUA_Achr4G24770_001, GSMUA_AchrUn_randomG13060_001, GSMUA_Achr9G11960_001, GSMUA_Achr1G07650_001, GSMUA_Achr8G11700_001, GSMUA_Achr9G13000_001, GSMUA_Achr4G26470_001, GSMUA_Achr10G17170_001, GSMUA_Achr5G20870_001, GSMUA_Achr1G07670_001, GSMUA_Achr3G23970_001, GSMUA_Achr5G21930_001, GSMUA_Achr5G11890_001, GSMUA_Achr2G18260_001, GSMUA_Achr2G10330_001, GSMUA_Achr7G02960_001,
GSMUA_AchrUn_randomG05160_001, GSMUA_Achr3G10370_001, GSMUA_Achr10G09140_001, GSMUA_Achr10G19910_001, GSMUA_Achr5G13722_001, GSMUA_Achr2G07560_001, GSMUA_AchrUn_randomG20822_001, GSMUA_Achr4G00300_001, GSMUA_Achr8G31430_001, GSMUA_AchrUn_randomG04140_001, GSMUA_Achr7G22370_001, GSMUA_Achr9G03630_001, GSMUA_Achr3G27850_001, GSMUA_Achr5G22230_001, GSMUA_Achr5G26860_001, GSMUA_Achr6G35700_001, GSMUA_Achr7G18590_001, GSMUA_Achr7G08410_001, GSMUA_Achr2G05780_001, GSMUA_Achr8G19300_001, GSMUA_Achr2G08480_001, GSMUA_Achr2G15890_001, GSMUA_Achr9G23990_001, GSMUA_Achr7G14450_001, GSMUA_Achr3G08920_001,
GSMUA_Achr7G08870_001, GSMUA_Achr8G00320_001, GSMUA_Achr11G14630_001, GSMUA_Achr2G04680_001, GSMUA_Achr3G12690_001, GSMUA_Achr2G16170_001, GSMUA_Achr11G25710_001, GSMUA_Achr8G16520_001, GSMUA_Achr2G12110_001, GSMUA_Achr8G30370_001, GSMUA_Achr5G07430_001, GSMUA_AchrUn_randomG21240_001, GSMUA_Achr1G15680_001, GSMUA_Achr2G08280_001, GSMUA_Achr6G29360_001, GSMUA_Achr5G10540_001, GSMUA_Achr1G22460_001, GSMUA_Achr2G02960_001, GSMUA_AchrUn_randomG17490_001, GSMUA_Achr6G20500_001, GSMUA_Achr1G06000_001, GSMUA_Achr11G23110_001, GSMUA_Achr4G03870_001, GSMUA_Achr3G09070_001, GSMUA_Achr7G19000_001,
GSMUA_Achr11G10430_001, GSMUA_Achr3G05570_001, GSMUA_Achr9G20280_001, GSMUA_Achr3G08450_001, GSMUA_Achr7G01240_001, GSMUA_Achr5G08550_001, GSMUA_Achr4G04930_001, GSMUA_Achr2G14400_001, GSMUA_Achr1G09100_001, GSMUA_Achr7G11130_001, GSMUA_Achr9G14752_001, GSMUA_Achr7G22860_001, GSMUA_Achr7G08570_001, GSMUA_Achr7G26260_001, GSMUA_Achr3G07680_001, GSMUA_Achr2G21670_001, GSMUA_Achr11G15640_001, GSMUA_Achr11G03250_001, GSMUA_Achr3G16830_001, GSMUA_Achr5G09180_001, GSMUA_AchrUn_randomG08740_001, GSMUA_Achr9G09830_001, GSMUA_Achr11G22400_001, GSMUA_Achr9G18970_001, GSMUA_Achr8G00450_001,
GSMUA_Achr7G11520_001, GSMUA_AchrUn_randomG15100_001, GSMUA_Achr2G22070_001, GSMUA_Achr3G14350_001, GSMUA_Achr4G08300_001, GSMUA_Achr4G23950_001, GSMUA_Achr1G27410_001, GSMUA_Achr10G30440_001, GSMUA_Achr10G16390_001, GSMUA_Achr1G08440_001, GSMUA_AchrUn_randomG18060_001, GSMUA_Achr4G14660_001, GSMUA_Achr6G13680_001, GSMUA_Achr3G22580_001, GSMUA_AchrUn_randomG15470_001, GSMUA_AchrUn_randomG26170_001, GSMUA_Achr3G24880_001, GSMUA_Achr8G17890_001, GSMUA_Achr4G25710_001, GSMUA_Achr10G04350_001, GSMUA_AchrUn_randomG15850_001, GSMUA_AchrUn_randomG11680_001, GSMUA_Achr9G09320_001, GSMUA_AchrUn_randomG03790_001, GSMUA_Achr7G24890_001,
GSMUA_Achr10G26470_001, GSMUA_AchrUn_randomG03230_001, GSMUA_Achr8G34480_001, GSMUA_Achr6G29630_001, GSMUA_Achr3G07840_001, GSMUA_Achr1G09470_001, GSMUA_AchrUn_randomG09030_001, GSMUA_Achr2G00610_001, GSMUA_Achr6G22410_001, GSMUA_Achr4G24290_001, GSMUA_AchrUn_randomG09830_001, GSMUA_Achr11G12510_001, GSMUA_Achr11G15960_001, GSMUA_Achr8G29210_001, GSMUA_Achr3G08710_001, GSMUA_Achr11G17260_001, GSMUA_Achr6G04350_001, GSMUA_Achr4G06950_001, GSMUA_AchrUn_randomG08910_001, GSMUA_Achr4G09840_001, GSMUA_Achr7G10590_001, GSMUA_Achr1G23270_001, GSMUA_Achr10G02240_001, GSMUA_AchrUn_randomG01270_001, GSMUA_Achr4G08620_001,
GSMUA_Achr9G29720_001, GSMUA_Achr9G19000_001, GSMUA_AchrUn_randomG09390_001, GSMUA_Achr5G04640_001, GSMUA_Achr7G13130_001, GSMUA_Achr7G03570_001, GSMUA_Achr3G22390_001, GSMUA_AchrUn_randomG10640_001, GSMUA_Achr10G29800_001, GSMUA_Achr10G21510_001, GSMUA_Achr8G34070_001, GSMUA_Achr8G13920_001, GSMUA_Achr8G27400_001, GSMUA_Achr3G28490_001, GSMUA_Achr1G01540_001, GSMUA_Achr8G29000_001, GSMUA_Achr8G15150_001, GSMUA_Achr8G23790_001, GSMUA_Achr6G23010_001, GSMUA_Achr1G12890_001, GSMUA_Achr8G26120_001, GSMUA_Achr5G09650_001, GSMUA_AchrUn_randomG08100_001, GSMUA_Achr7G08220_001, GSMUA_Achr3G14490_001,
GSMUA_Achr11G02910_001, GSMUA_Achr7G15910_001, GSMUA_Achr6G28450_001, GSMUA_Achr11G05070_001, GSMUA_Achr8G08520_001, GSMUA_Achr5G25900_001, GSMUA_Achr10G05740_001, GSMUA_Achr4G33160_001, GSMUA_AchrUn_randomG16340_001, GSMUA_Achr6G19292_001, GSMUA_Achr8G26480_001, GSMUA_Achr9G00820_001, GSMUA_Achr1G26062_001, GSMUA_Achr8G24500_001, GSMUA_Achr4G11090_001, GSMUA_Achr4G27330_001, GSMUA_Achr2G22080_001, GSMUA_Achr11G02340_001, GSMUA_Achr3G20110_001, GSMUA_Achr6G36250_001, GSMUA_Achr11G00470_001, GSMUA_Achr1G24140_001, GSMUA_Achr9G08870_001, GSMUA_Achr8G27050_001, GSMUA_Achr2G00890_001,
GSMUA_Achr6G23030_001, GSMUA_Achr6G36770_001, GSMUA_AchrUn_randomG24490_001, GSMUA_Achr7G00930_001, GSMUA_Achr9G00410_001, GSMUA_Achr1G25100_001
